Amino acid metabolism > biosynthesis > glutamate family > glutamate-derived amino acids > ornithine > N-acetylglutamate-5-phosphate reductase
Ceratophyllum demersum, MapMan bin assignment (PLAZA 5.0)

Identifier: 4.1.1.1.1.3
Parent bin: Amino acid metabolism > biosynthesis > glutamate family > glutamate-derived amino acids > ornithine

Genes assigned to this bin (1):
- CDE01G0106
